# Predicted complex GSTM1-GSTM2-GSTM3-GSTM4 and others
Organism: Homo sapiens
Complex Portal accession: CPX-21663

Components:
- GSTM1 (Glutathione S-transferase Mu 1, UniProt P09488)
- GSTM3 (Glutathione S-transferase Mu 3, UniProt P21266)
- GSTM2 (Glutathione S-transferase Mu 2, UniProt P28161)
- GSTM5 (Glutathione S-transferase Mu 5, UniProt P46439)
- GSTM4 (Glutathione S-transferase Mu 4, UniProt Q03013)

hu.MAP: huMAP3_01673.1
Evidence: machine learning method evidence used in automatic assertion (ECO:0008004)